Organism: Aggregatibacter actinomycetemcomitans 4S, genome GCF_023518055.1 (Gammaproteobacteria); 7 of 7 orthologous groups of one pathway present.

- NqrA, Na+-transporting NADH:ubiquinone oxidoreductase, subunit NqrA (COG1726; EC 7.2.1.1): LIN98_RS03870 (WP_005546187.1, 446 aa)
- NqrB, Na+-transporting NADH:ubiquinone oxidoreductase, subunit NqrB (COG1805; EC 7.2.1.1): LIN98_RS03875 (WP_005568237.1, 411 aa)
- NqrC, Na+-transporting NADH:ubiquinone oxidoreductase, subunit NqrC (COG2869; EC 7.2.1.1): LIN98_RS03880 (WP_005542948.1, 261 aa)
- NqrD, Na+-transporting NADH:ubiquinone oxidoreductase, subunit NqrD (COG1347; EC 7.2.1.1): LIN98_RS03885 (WP_005542950.1, 209 aa)
- NqrE, Na+-transporting NADH:ubiquinone oxidoreductase, subunit NqrE (COG2209; EC 7.2.1.1): LIN98_RS03890 (WP_005542957.1, 198 aa)
- NqrF, Na+-transporting NADH:ubiquinone oxidoreductase, subunit NqrF (COG2871; EC 7.2.1.1): LIN98_RS03895 (WP_005546182.1, 411 aa)
- NqrM, Na+-NQR maturation protein NqrM (COG2991): LIN98_RS03905 (WP_005542966.1, 85 aa)

Pathway or system: Na+-translocating NADH dehydrogenase.
